Generation of precursor metabolites and energy

Organism: Prunus persica
Source: Plant Reactome R-PPE-2961031; GO: generation of precursor metabolites and energy (GO:0006091)

Inferred computationally, by protein orthology, from the curated rice pathway; names of forms and residue numbers follow that pathway's proteins.

Part of: Metabolism and regulation
Contains the pathways:
- Mitochondrial pyruvate metabolism
- TCA cycle (plant)

Participating genes (sub-pathways included) (20): LOC18767236, LOC18767888, LOC18768919, LOC18769030, LOC18769077, LOC18770920, LOC18772657, LOC18773383, LOC18773504, LOC18777180, LOC18780671, LOC18780785, LOC18782593, LOC18783993, LOC18784973, LOC18784996, LOC18786835, LOC18787040, LOC18787309, LOC18789271